One subsystem of EMBL GEMs Gemmobacter nectariphilus DSM 15620, a genome-scale metabolic model of Gemmobacter nectariphilus DSM 15620: 4 reactions and 5 genes.
The model file names no subsystems; reactions are grouped by the subsystem or pathway that their identifiers have in BiGG, VMH, KEGG or MetaCyc, so a group may be only a fragment of its pathway.

1. Aldehyde dehydrogenase  propanal  NAD
   H2O + Nicotinamide adenine dinucleotide + Propanal → 2 H+ + Nicotinamide adenine dinucleotide - reduced + Propionate (n-C3:0)  (cytosol)
   Genes: WP_028031438.1 or WP_051294526.1

2. FORAMD, EC 3.5.1.49
   H2O + Formamide → Formate + Ammonium  (cytosol)
   Genes: WP_028030194.1 or WP_084451192.1

3. Glyoxalate carboligase, EC 4.1.1.47
   2 Glyoxylate + H+ → CO2 + 2 Hydroxy 3 oxopropanoate  (cytosol)

4. 2 hydroxy 3 oxopropionate reductase  NAD, EC 1.1.1, 1.1.1.60
   (R)-Glycerate + Nicotinamide adenine dinucleotide ⇌ H+ + Nicotinamide adenine dinucleotide - reduced + 2 Hydroxy 3 oxopropanoate  (cytosol)
   Genes: WP_028028501.1

Genes: WP_028031438.1, WP_051294526.1, WP_028030194.1, WP_084451192.1, WP_028028501.1

Subsystem: Carbohydrates and related molecules